Folate Metabolism in Pedobacter luteus DSM 22385
Subsystem of EMBL GEMs Pedobacter luteus DSM 22385, a genome-scale metabolic model of Pedobacter luteus DSM 22385. It holds 9 reactions and 7 genes.
The model file names no subsystems; reactions are grouped by the subsystem or pathway that their identifiers have in BiGG, VMH, KEGG or MetaCyc, so a group may be only a fragment of its pathway.

1. Dihydrofolate reductase
   7,8-Dihydrofolate + NADP+ <-> NADPH + Folate  (cytosol)
   Genes: WP_079701583.1

2. Glycolaldehyde dehydrogenase, EC 1.2.1.21
   Glycolaldehyde + H2O + NAD+ -> Glycolate + 2 H+ + NADH  (cytosol)

3. 2-amino-4-hydroxy-6-hydroxymethyldihydropteridine diphosphokinase
   ATP + 2 Amino 4 hydroxy 6 hydroxymethyl 7 8 dihydropteridine -> AMP + H+ + 2 Amino 4 hydroxy 6 hydroxymethyl 7 8 dihydropteridine diphosphate  (cytosol)
   Genes: WP_079701565.1

4. Dihydropteroate synthase, EC 2.5.1.15
   4-Aminobenzoate + 2 Amino 4 hydroxy 6 hydroxymethyl 7 8 dihydropteridine diphosphate -> Dihydropteroate + Diphosphate  (cytosol)
   Genes: WP_079702405.1

5. Methylenetetrahydrofolate dehydrogenase (NADP), EC 1.5.1.5
   5,10-Methylenetetrahydrofolate + NADP+ <-> 5,10-Methenyltetrahydrofolate + NADPH  (cytosol)
   Genes: WP_079701394.1

6. Methenyltetrahydrofolate cyclohydrolase, EC 3.5.4.9
   H2O + 5,10-Methenyltetrahydrofolate <-> 10-Formyltetrahydrofolate + H+  (cytosol)
   Genes: WP_079701394.1

7. Tetrahydrofolate aminomethyltransferase, EC 2.1.2.10
   H2O + 5,10-Methenyltetrahydrofolate -> 5-Formyltetrahydrofolate + H+  (cytosol)
   Genes: WP_079703283.1

8. Aminomethyltransferase, EC 2.1.2.10
   5-Formyltetrahydrofolate + H+ -> H2O + 5,10-Methenyltetrahydrofolate  (cytosol)
   Genes: WP_079702916.1

9. 5 10 methylenetetrahydrofolatereductase  NADPH, EC 1.5.1.20
   2 H+ + 5,10-Methylenetetrahydrofolate + NADPH -> 5-Methyltetrahydrofolate + NADP+  (cytosol)
   Genes: WP_079703338.1

Genes: WP_079701583.1, WP_079702405.1, WP_079702916.1, WP_079701565.1, WP_079701394.1, WP_079703338.1, WP_079703283.1